superpathway of citrulline metabolism

Organism: Sorghum bicolor
Source: SorghumCyc 1.0.1 (computationally predicted pathway/genome database)

Identifier: PWY-5004
Pathway class: L-citrulline Biosynthesis
Sub-pathways: citrulline biosynthesis; urea cycle; citrulline-nitric oxide cycle

Steps:
[citrulline-nitric oxide cycle]
1. |m| O2 + |n| NADPH + L-arginine => citrulline + |n| NADP+ + nitric oxide (EC 1.14.13.39; NITRIC-OXIDE-SYNTHASE-RXN)
   enzyme: nitric oxide synthase interacting protein, putative, expressed, encoded by Sb10g002510.1 (SB10G002510.1), Sb09g019590.1 (SB09G019590.1), Sb09g002030.1 (SB09G002030.1), Sb08g021670.1 (SB08G021670.1), Sb08g000250.1 (SB08G000250.1), Sb07g024150.1 (SB07G024150.1), Sb06g029500.1 (SB06G029500.1), Sb05g000240.1 (SB05G000240.1), Sb03g027243.1 (SB03G027243.1), Sb02g000560.1 (SB02G000560.1), Sb01g049720.1 (SB01G049720.1), Sb01g046750.1 (SB01G046750.1), Sb01g039180.1 (SB01G039180.1), Sb01g039130.1 (SB01G039130.1), Sb01g006700.1 (SB01G006700.1)
   follows step 3
2. L-aspartate + citrulline + ATP => L-arginino-succinate + diphosphate + AMP (EC 6.3.4.5; ARGSUCCINSYN-RXN)
   enzyme: unnamed (annotated "ARGSYN-SHORT-PWY"), encoded by Sb08g008320.1 (SB08G008320.1)
3. L-arginino-succinate => L-arginine + fumarate (EC 4.3.2.1; ARGSUCCINLYA-RXN)
   enzyme: argininosuccinate lyase, putative, expressed, encoded by Sb01g037570.1 (SB01G037570.1)
[urea cycle]
4. ammonia + H2O + CO2 + 2 ATP => phosphate + carbamoyl-phosphate + 2 ADP (EC 6.3.4.16; 6.3.4.16-RXN)
   no enzyme is linked to this step in the database
5. L-ornithine + carbamoyl-phosphate => citrulline + phosphate (EC 2.1.3.3; ORNCARBAMTRANSFER-RXN)
   enzyme: unnamed (annotated "PYRIMSYN-PWY"), encoded by Sb01g043780.1 (SB01G043780.1)
   enzyme: aspartate carbamoyltransferase 1, chloroplast precursor, putative, expressed, encoded by Sb07g008570.1 (SB07G008570.1), Sb07g008570.2 (SB07G008570.2)
   enzyme: ornithine carbamoyltransferase, chloroplast precursor, putative, expressed, encoded by Sb04g030600.1 (SB04G030600.1)
   follows step 6
6. H2O + L-arginine => urea + L-ornithine (EC 3.5.3.1; ARGINASE-RXN)
   enzyme: arginase, encoded by Sb06g001370.1 (SB06G001370.1), Sb06g000650.2 (SB06G000650.2), Sb06g000650.1 (SB06G000650.1), Sb06g000640.1 (SB06G000640.1), Sb06g000620.1 (SB06G000620.1), Sb06g000600.1 (SB06G000600.1), Sb06g000590.1 (SB06G000590.1), Sb06g000580.1 (SB06G000580.1), Sb03g000950.1 (SB03G000950.1), Sb02g002850.1 (SB02G002850.1)
   follows step 3
[citrulline biosynthesis]
7. L-glutamine + H2O => L-glutamate + ammonia (EC 3.5.1.2; GLUTAMIN-RXN)
   no enzyme is linked to this step in the database
8. L-glutamate + ATP => L-glutamate-5-phosphate + ADP (EC 2.7.2.11; GLUTKIN-RXN)
   enzyme: unnamed (annotated "PROSYN-PWY"), encoded by Sb03g010830.1 (SB03G010830.1), Sb01g013430.1 (SB01G013430.1), Sb08g021910.1 (SB08G021910.1), Sb06g015280.1 (SB06G015280.1), Sb04g026220.1 (SB04G026220.1)
   enzyme: unnamed (annotated "PROLINE-SYN2-PWY"), encoded by Sb03g035480.1 (SB03G035480.1), Sb03g039820.1 (SB03G039820.1), Sb03g039820.2 (SB03G039820.2), Sb03g046940.1 (SB03G046940.1), Sb09g022290.1 (SB09G022290.1), Sb09g022290.2 (SB09G022290.2), Sb09g022310.1 (SB09G022310.1), Sb03g001100.1 (SB03G001100.1)
   enzyme: protein binding protein, putative, encoded by Sb02g035275.1 (SB02G035275.1)
   enzyme: diterpene phytoalexin precursor biosynthetic process pathway, encoded by Sb01g002510.1 (SB01G002510.1)
   enzyme: glutamate 5-kinase, encoded by Sb03g035470.2 (SB03G035470.2), Sb03g035470.1 (SB03G035470.1)
   enzyme: glutamate 5-kinase activity, encoded by Sb1824s002010.1 (SB1824S002010.1)
   enzyme: oxidoreductase, putative, encoded by Sb06g023580.1 (SB06G023580.1)
   enzyme: unnamed (annotated "ARGSYN-SHORT-PWY"), encoded by Sb06g024550.1 (SB06G024550.1), Sb04g032930.1 (SB04G032930.1)
9. L-glutamate-5-phosphate + NADPH + H+ => L-glutamate γ-semialdehyde + phosphate + NADP+ (EC 1.2.1.41; GLUTSEMIALDEHYDROG-RXN)
   enzyme: unnamed (annotated "PROLINE-SYN2-PWY"), encoded by Sb03g039820.1 (SB03G039820.1), Sb03g039820.2 (SB03G039820.2), Sb09g022290.1 (SB09G022290.1), Sb09g022290.2 (SB09G022290.2), Sb09g022310.1 (SB09G022310.1)
   enzyme: glutamate-5-semialdehyde dehydrogenase, encoded by Sb10g023000.1 (SB10G023000.1), Sb10g009790.2 (SB10G009790.2), Sb10g009790.1 (SB10G009790.1), Sb07g021630.1 (SB07G021630.1), Sb07g020650.1 (SB07G020650.1), Sb06g019210.1 (SB06G019210.1), Sb06g019200.1 (SB06G019200.1), Sb04g029040.2 (SB04G029040.2), Sb04g029040.1 (SB04G029040.1), Sb04g004920.4 (SB04G004920.4), Sb04g004920.3 (SB04G004920.3), Sb04g004920.2 (SB04G004920.2), Sb04g004920.1 (SB04G004920.1), Sb03g026570.1 (SB03G026570.1), Sb03g026550.2 (SB03G026550.2), Sb03g026550.1 (SB03G026550.1), Sb02g025790.1 (SB02G025790.1)
10. L-proline + FAD => pyrroline 5-carboxylate + FADH2 (EC 1.5.99.8; RXN-821)
   enzyme: proline oxidase, mitochondrial precursor, putative, expressed, encoded by Sb01g029660.1 (SB01G029660.1)
11. H2O + pyrroline 5-carboxylate => L-glutamate γ-semialdehyde (SPONTPRO-RXN; spontaneous)
12. L-glutamate + L-glutamate γ-semialdehyde => L-ornithine + α-ketoglutarate (EC 2.6.1.13; ORNITHINE-GLU-AMINOTRANSFORASE-RXN)
   enzyme: ornithine-oxo-acid transaminase, encoded by Sb09g023310.1 (SB09G023310.1), Sb09g002480.1 (SB09G002480.1), Sb01g045680.1 (SB01G045680.1), Sb01g035960.1 (SB01G035960.1), Sb01g013600.1 (SB01G013600.1)
   follows step 9

Genes (75): Sb10g002510.1, Sb09g019590.1, Sb09g002030.1, Sb08g021670.1, Sb08g000250.1, Sb07g024150.1, Sb06g029500.1, Sb05g000240.1, Sb03g027243.1, Sb02g000560.1, Sb01g049720.1, Sb01g046750.1, Sb01g039180.1, Sb01g039130.1, Sb01g006700.1, Sb08g008320.1, Sb01g037570.1, Sb01g043780.1, Sb07g008570.1, Sb07g008570.2, Sb04g030600.1, Sb06g001370.1, Sb06g000650.2, Sb06g000650.1, Sb06g000640.1, Sb06g000620.1, Sb06g000600.1, Sb06g000590.1, Sb06g000580.1, Sb03g000950.1, Sb02g002850.1, Sb03g010830.1, Sb03g035480.1, Sb03g039820.1, Sb03g039820.2, Sb03g046940.1, Sb02g035275.1, Sb01g002510.1, Sb01g013430.1, Sb03g035470.2, Sb03g035470.1, Sb1824s002010.1, Sb09g022290.1, Sb09g022290.2, Sb09g022310.1, Sb08g021910.1, Sb06g015280.1, Sb06g023580.1, Sb06g024550.1, Sb04g026220.1, Sb04g032930.1, Sb03g001100.1, Sb10g023000.1, Sb10g009790.2, Sb10g009790.1, Sb07g021630.1, Sb07g020650.1, Sb06g019210.1, Sb06g019200.1, Sb04g029040.2, Sb04g029040.1, Sb04g004920.4, Sb04g004920.3, Sb04g004920.2, Sb04g004920.1, Sb03g026570.1, Sb03g026550.2, Sb03g026550.1, Sb02g025790.1, Sb01g029660.1, Sb09g023310.1, Sb09g002480.1, Sb01g045680.1, Sb01g035960.1, Sb01g013600.1
